Cationic antimicrobial peptide (CAMP) resistance - Cyclobacterium amurskyense
KEGG pathway camu01503
Organism: Cyclobacterium amurskyense (Prokaryotes > Bacteria > Bacteroidota > Cyclobacterium)
Genes are placed on KEGG's reference pathway by orthology. The organism may not use every step.
Only part of this genome's gene assignments is listed here.
Class: Human Diseases > Drug resistance: antimicrobial

[Interactions and regulation (reference wiring, genes placed by orthology)]
- CA2015_3210 [acrB]/CA2015_3898 [acrB] binds CA2015_1243 [tolC] group (CA2015_1243 [tolC], CA2015_1447 [tolC], CA2015_2683 [tolC], CA2015_3219 [tolC], CA2015_4097 [tolC], CA2015_4146 [tolC], CA2015_4730 [tolC]).

[Genes]
- CA2015_4745: Peptidyl-prolyl cis-trans isomerase PpiA [K03767; EC 5.2.1.8]
- CA2015_1243: Putative outer membrane protein TolC [K12340]
- CA2015_1447: Agglutination protein [K12340]
- CA2015_2683: Outer membrane efflux protein [K12340]
- CA2015_3219: Outer membrane efflux protein [K12340]
- CA2015_4097: Outer membrane efflux protein [K12340]
- CA2015_4146: Outer membrane efflux protein [K12340]
- CA2015_4730: Putative outer membrane transport\/efflux protein [K12340]
- CA2015_3210: RND efflux system, inner membrane transporter CmeB [K18138]
- CA2015_3898: Transporter, hydrophobe/amphiphile efflux-1 (HAE1) family [K18138]
